Organism: Lonicera japonica
Source: MapMan bin assignment (PLAZA 5.0)

Genes assigned to this bin (1):
- Lj4A190G75

MapMan bin: RNA processing > organelle machinery > pre-mRNA splicing > plastidial RNA splicing > group-II intron splicing > splicing factor (CRS1)
Identifier: 16.11.4.1.1.8
Parent bin: RNA processing > organelle machinery > pre-mRNA splicing > plastidial RNA splicing > group-II intron splicing
